tetrapyrrole synthesis > protoporphyrin IX oxidase
Eucalyptus grandis, MapMan bin assignment (MapMan 3, Phytozome 201)

Identifier: 19.9
Parent bin: tetrapyrrole synthesis

Genes assigned to this bin (1):
- LOC104424614 (protoporphyrinogen oxidase 1, chloroplastic)
